# Protein translocation > nucleus > nucleocytoplasmic transport > Ran-activating protein (Ran-GAP)

Organism: Brassica rapa
Source: MapMan bin assignment (PLAZA 5.0)

Genes assigned to this bin (3):
- BraA04t15746Z
- BraA09t40904Z
- BraA10t44106Z

Identifier: 23.5.1.4
Parent bin: Protein translocation > nucleus > nucleocytoplasmic transport
